AGORA2 Robinsoniella peoriensis WT: Glycolysis/gluconeogenesis
Organism: Robinsoniella peoriensis WT
31 reactions and 50 genes.

reaction | equation | compartment | EC | gene rule | PMID
6-phospho-beta-glucosidase | Water + Salicin 6-phosphate => 2-(Hydroxymethyl)phenol + D-Glucose 6-phosphate | cytosol | 3.2.1.86 | QR40_RS01450 or QR40_RS14360 or QR40_RS12175 or QR40_RS10900 or QR40_RS30735 | -
alpha-D-Glucose 6-phosphate ketol-isomerase | D-Glucose 6-phosphate <=> beta-D-glucose 6-phosphate | cytosol | 5.3.1.9 | QR40_RS23085 | -
beta-D-Glucose 6-phosphate ketol-isomerase | beta-D-glucose 6-phosphate <=> D-Fructose 6-phosphate | cytosol | 5.3.1.9 | QR40_RS23085 | -
Phosphofructokinase | ATP + D-Fructose 6-phosphate => ADP + D-Fructose 1,6-bisphosphate + proton | cytosol | 2.7.1.11 | QR40_RS27010 or QR40_RS19810 or QR40_RS05010 or QR40_RS25505 | -
Fructose-Bisphosphate Aldolase | D-Fructose 1,6-bisphosphate <=> Dihydroxyacetone phosphate + Glyceraldehyde 3-phosphate | cytosol | 4.1.2.13 | QR40_RS25255 or QR40_RS19025 or QR40_RS14720 or QR40_RS18465 or QR40_RS24615 or QR40_RS18845 or QR40_RS00815 or QR40_RS19490 | -
Triose-Phosphate Isomerase | Dihydroxyacetone phosphate <=> Glyceraldehyde 3-phosphate | cytosol | 5.3.1.1 | QR40_RS23310 or (QR40_RS00965 or QR40_RS00265) | -
Glyceraldehyde-3-Phosphate Dehydrogenase | Glyceraldehyde 3-phosphate + Nicotinamide adenine dinucleotide + hydrogenphosphate <=> 3-Phospho-D-glyceroyl phosphate + proton + Nicotinamide adenine dinucleotide - reduced | cytosol | 1.2.1.12, 1.2.1.59 | QR40_RS00275 | -
Phosphoglycerate Kinase | 3-Phospho-D-glycerate + ATP <=> 3-Phospho-D-glyceroyl phosphate + ADP | cytosol | 2.7.2.3 | QR40_RS00270 | -
Fructose-Bisphosphatase | D-Fructose 1,6-bisphosphate + Water => D-Fructose 6-phosphate + hydrogenphosphate | cytosol | 3.1.3.11 | QR40_RS07505 | -
Glucose-6-Phosphate Isomerase | D-Glucose 6-phosphate <=> D-Fructose 6-phosphate | cytosol | 5.3.1.9 | QR40_RS23085 | -
Phosphoglucomutase | D-Glucose 1-phosphate <=> D-Glucose 6-phosphate | cytosol | 5.4.2.2, 5.4.2.5, 5.4.2.8 | - | -
Salicin 6 phosphate glucohydrolase | Water + Salicin 6-phosphate => 2-(Hydroxymethyl)phenol + beta-D-glucose 6-phosphate | cytosol | 3.2.1.86 | QR40_RS12175 or QR40_RS30735 or QR40_RS10900 or QR40_RS14360 or QR40_RS01450 | -
Arbutin 6-phosphate glucohydrolase | Arbutin 6-phosphate + Water => D-Glucose 6-phosphate + Hydroquinone | cytosol | 3.2.1.86 | QR40_RS01450 or QR40_RS14360 or QR40_RS12175 or QR40_RS10900 or QR40_RS30735 | -
Arbutin 6-phosphate glucohydrolase | Arbutin 6-phosphate + Water => beta-D-glucose 6-phosphate + Hydroquinone | cytosol | 3.2.1.86 | QR40_RS30735 or QR40_RS10900 or QR40_RS12175 or QR40_RS14360 or QR40_RS01450 | -
alcohol dehydrogenase (ethanol) | Ethanol + Nicotinamide adenine dinucleotide <=> Acetaldehyde + proton + Nicotinamide adenine dinucleotide - reduced | cytosol | 1.1.1.1, 1.1.1.71 | QR40_RS06110 or QR40_RS12080 or QR40_RS05750 or QR40_RS27040 or QR40_RS13150 or QR40_RS01010 or QR40_RS04400 or QR40_RS01540 or QR40_RS19850 | -
Aldehyde Dehydrogenase (Acetaldehyde, NAD) | Acetaldehyde + Water + Nicotinamide adenine dinucleotide => Acetate + 2 proton + Nicotinamide adenine dinucleotide - reduced | cytosol | 1.2.1.3, 1.2.1.5 | QR40_RS07165 or QR40_RS17710 | -
Acetyl Coenzyme A Synthetase | Acetate + ATP + Coenzyme A => Acetyl-CoA + AMP + Diphosphate | cytosol | 6.2.1.1 | - | -
6-phospho-beta-glucosidase | 6-Phospho-beta-D-glucosyl-(1,4)-D-glucose + Water => D-Glucose 6-phosphate + D-glucose | cytosol | 3.2.1.86 | QR40_RS01450 or QR40_RS14360 or QR40_RS30735 or QR40_RS10900 or QR40_RS12175 | -
aldose 1-epimerase (glucose), reversible | beta D-glucose <=> D-glucose | cytosol | 5.1.3.3 | QR40_RS11360 | -
Hexokinase (D-Glucose:ATP) | ATP + D-glucose => ADP + D-Glucose 6-phosphate + proton | cytosol | 2.7.1.1, 2.7.1.2 | QR40_RS03140 | -
Enolase | D-Glycerate 2-phosphate <=> Water + Phosphoenolpyruvate | cytosol | 4.2.1.11 | QR40_RS16170 or QR40_RS00235 | -
Pyruvate Kinase | ADP + proton + Phosphoenolpyruvate => ATP + Pyruvate | cytosol | 2.7.1.40 | QR40_RS16115 | -
L-Lactate Dehydrogenase | L-lactate + Nicotinamide adenine dinucleotide <=> proton + Nicotinamide adenine dinucleotide - reduced + Pyruvate | cytosol | 1.1.1.27 | QR40_RS05920 | -
Pyruvate,phosphate dikinase. | ATP + hydrogenphosphate + Pyruvate => AMP + proton + Phosphoenolpyruvate + Diphosphate | cytosol | 2.7.9.1 | QR40_RS19815 | -
fructose-1-phosphate kinase | ATP + D-Fructose 1-phosphate => ADP + D-Fructose 1,6-bisphosphate + proton | cytosol | 2.7.1.56 | (QR40_RS02290 or QR40_RS18865 or QR40_RS19495) and unknown gene | -
glucose-1-phosphate adenylyltransferase | ATP + D-Glucose 1-phosphate + proton => ADP alpha-D-glucoside(2-) + Diphosphate | cytosol | 2.7.7.27 | (QR40_RS04815 or QR40_RS04820) and unknown gene | -
ATPD-glucose 6-phosphotransferase | ATP + beta D-glucose => ADP + beta-D-glucose 6-phosphate + proton | cytosol | 2.7.1.1 | QR40_RS03140 | -
pyruvate dehydrogenase (dihydrolipoamide dehydrogenase) | dihydrolipoamide + Nicotinamide adenine dinucleotide => proton + lipoamide + Nicotinamide adenine dinucleotide - reduced | cytosol | 1.8.1.4 | QR40_RS24920 or QR40_RS08000 | -
Phosphofructokinase | ATP + D-Tagatose 6-phosphate => ADP + proton + D-Tagatose 1,6-biphosphate | cytosol | 2.7.1.11 | (unknown gene and (QR40_RS19495 or QR40_RS18865 or QR40_RS02290)) or (QR40_RS27010 or QR40_RS25505 or QR40_RS19810 or QR40_RS05010) | -
Phosphoglycerate Mutase | D-Glycerate 2-phosphate <=> 3-Phospho-D-glycerate | cytosol | 5.4.2.1, 5.4.2.11, 5.4.2.12 | QR40_RS00245 | -
D-Glyceraldehyde:NAD+ Oxidoreductase Ec:1.2.1.3 | D-Glyceraldehyde + Water + Nicotinamide adenine dinucleotide <=> D-glycerate + 2 proton + Nicotinamide adenine dinucleotide - reduced | cytosol | 1.2.1.3 | QR40_RS17710 or QR40_RS07165 | -

Genes: QR40_RS01450, QR40_RS14360, QR40_RS12175, QR40_RS10900, QR40_RS30735, QR40_RS06110, QR40_RS12080, QR40_RS05750, QR40_RS27040, QR40_RS13150, QR40_RS01010, QR40_RS04400, QR40_RS01540, QR40_RS19850, QR40_RS07165, QR40_RS17710, QR40_RS16170, QR40_RS00235, QR40_RS25255, QR40_RS19025, QR40_RS14720, QR40_RS18465, QR40_RS24615, QR40_RS18845, QR40_RS00815, QR40_RS19490, QR40_RS07505, QR40_RS02290, QR40_RS18865, QR40_RS19495, QR40_RS23085, QR40_RS11360, QR40_RS00275, QR40_RS04815, QR40_RS04820, QR40_RS03140, QR40_RS05920, QR40_RS24920, QR40_RS08000, QR40_RS27010, QR40_RS19810, QR40_RS05010, QR40_RS25505, QR40_RS00270, QR40_RS00245, QR40_RS19815, QR40_RS16115, QR40_RS23310, QR40_RS00965, QR40_RS00265